Organism: Mobiluncus mulieris ATCC 35239. Proteins placed by automatic annotation (unreviewed entries).

Sub-pathway: acetyl-CoA from acetate
Step 1 of 2: acetate kinase (EC 2.7.2.1). Genes: ackA (HMPREF0580_2101, E0QT86)
  acetate + ATP = acetyl phosphate + ADP [RHEA:11352]

Pathway: acetyl-CoA biosynthesis (metabolic intermediate biosynthesis) in Mobiluncus mulieris ATCC 35239.
